One subsystem of 9627 (GEMsforTrophicLevels), a genome-scale metabolic model of Vulpes vulpes: 558 reactions and 44 genes (part 3 of 3).

reaction | equation | compartment | EC | gene rule | PMID
conjugation of cyclosporine with sulphate for excretion in hepatocytes | PAPS + cyclosporine → H+ + PAP + cyclosporine-sulphate | cytosol | - | - | 8361996
efflux of cyclosporine-sulphate into bile | ATP [cytosol] + H2O [cytosol] + cyclosporine-sulphate [cytosol] → ADP [cytosol] + H+ [cytosol] + Pi [cytosol] + cyclosporine-sulphate [extracellular] | several | - | - | 8361996, 8595701, 3276417, 1788988
efflux of cyclosporine-sulphate into hepatic vein | cyclosporine-sulphate [cytosol] ⇌ cyclosporine-sulphate [extracellular] | several | - | - | 8361996, 8595701, 3276417, 1788988
sulphation of thiomethyl-acetaminophen conjugate in hepatocytes | PAPS + thiomethyl-conjugate-acetaminophen → H+ + PAP + sulphate-conjugate of thiomethyl-acetaminophen | cytosol | - | - | 1026559
efflux of sulphate-thiomethyl-acetaminophen conjugate into hepatic vein | ATP [cytosol] + H2O [cytosol] + sulphate-conjugate of thiomethyl-acetaminophen [cytosol] → ADP [cytosol] + H+ [cytosol] + Pi [cytosol] + sulphate-conjugate of thiomethyl-acetaminophen [extracellular] | several | - | - | 1026559, 11215692
sulphation of thiomethyl-sulphoxide-conjugate of acetaminophen in hepatocytes | PAPS + thiomethyl-sulphoxide-conjugate-acetaminophen → H+ + PAP + thiomethyl-sulphoxide-acetaminophen-sulphate | cytosol | - | - | 1026559
efflux of thiomethyl-sulphoxide-acetaminophen-sulphate into hepatic vein | ATP [cytosol] + H2O [cytosol] + thiomethyl-sulphoxide-acetaminophen-sulphate [cytosol] → ADP [cytosol] + H+ [cytosol] + Pi [cytosol] + thiomethyl-sulphoxide-acetaminophen-sulphate [extracellular] | several | - | - | 1026559, 11215692
7BHGLZitr | 7-beta-OH-gliclazide [endoplasmic reticulum] ⇌ 7-beta-OH-gliclazide [cytosol] | several | - | - | -
excretion of 7-beta-OH-gliclazide into bile | ATP [cytosol] + H2O [cytosol] + 7-beta-OH-gliclazide [cytosol] → ADP [cytosol] + H+ [cytosol] + Pi [cytosol] + 7-beta-OH-gliclazide [extracellular] | several | - | - | 1794262
excretion of 7-beta-OH-gliclazide into hepatic vein | 7-beta-OH-gliclazide [cytosol] ⇌ 7-beta-OH-gliclazide [extracellular] | several | - | - | 8825191
MHGLZitr | Methyl-hydroxy-gliclazide [endoplasmic reticulum] ⇌ Methyl-hydroxy-gliclazide [cytosol] | several | - | - | -
excretion of Methyl-hydroxy-gliclazide into bile | ATP [cytosol] + H2O [cytosol] + Methyl-hydroxy-gliclazide [cytosol] → ADP [cytosol] + H+ [cytosol] + Pi [cytosol] + Methyl-hydroxy-gliclazide [extracellular] | several | - | - | 1794262
excretion of Methyl-hydroxy-gliclazide into hepatic vein | Methyl-hydroxy-gliclazide [cytosol] ⇌ Methyl-hydroxy-gliclazide [extracellular] | several | - | - | 8825191
oxidation of tacrolimus in hepatocytes | H+ + NADPH + O2 + Tacrolimus → H2O + NADP+ + 12-HT or M-VI, 12-hydroxy tacrolimus | endoplasmic reticulum | 1.14.13.-, 1.14.14.1 | ENSVVUG00000001939 or LOC112909983 or ENSVVUG00000013798 or LOC112935742 or LOC112935745 | 16501005, 12190331, 7536652, 1382896, 17965516
12HTACRitr | 12-HT or M-VI, 12-hydroxy tacrolimus [endoplasmic reticulum] ⇌ 12-HT or M-VI, 12-hydroxy tacrolimus [cytosol] | several | - | - | -
efflux of 12-hydroxy tacrolimus into intestinal lumen by ABC transporter | ATP [cytosol] + H2O [cytosol] + 12-HT or M-VI, 12-hydroxy tacrolimus [cytosol] → ADP [cytosol] + H+ [cytosol] + Pi [cytosol] + 12-HT or M-VI, 12-hydroxy tacrolimus [extracellular] | several | - | - | 12190331
exit of 12-hydroxy tacrolimus into portal blood | 12-HT or M-VI, 12-hydroxy tacrolimus [cytosol] ⇌ 12-HT or M-VI, 12-hydroxy tacrolimus [extracellular] | several | - | - | 12676880, 8732283
demethylation of 13-O-desmethyl-tacrolimus to 13,31-O-Didesmethyl-tacrolimus in hepatocytes | H+ + SAH + 13-O-desmethyl tacrolimus, 13-DMT or M-I → SAM + 13,31-O-Didesmethyl-tacrolimus | endoplasmic reticulum | - | - | 12190331, 7536652, 17965516
13HTACRitr | 13,31-O-Didesmethyl-tacrolimus [endoplasmic reticulum] ⇌ 13,31-O-Didesmethyl-tacrolimus [cytosol] | several | - | - | -
efflux of 13,31-O-Didesmethyl-tacrolimus into bile | ATP [cytosol] + H2O [cytosol] + 13,31-O-Didesmethyl-tacrolimus [cytosol] → ADP [cytosol] + H+ [cytosol] + Pi [cytosol] + 13,31-O-Didesmethyl-tacrolimus [extracellular] | several | - | - | 10348790, 17965516, 12190331, 7534100
exit of 13,31-O-Didesmethyl-tacrolimus into hepatic vein | 13,31-O-Didesmethyl-tacrolimus [cytosol] → 13,31-O-Didesmethyl-tacrolimus [extracellular] | several | - | - | 10348790, 17965516, 12190331, 7534100
demethylation of 31-O-desmethyl-tacrolimus to 13,31-O-Didesmethyl-tacrolimus in hepatocytes | H+ + SAH + 31-DMT or M-II, 31-O-desmethyl tacrolimus → SAM + 13,31-O-Didesmethyl-tacrolimus | endoplasmic reticulum | - | - | 12190331, 7536652, 17965516
demthylation of tacrolimus to 13-O-desmethyl tacrolimus in hepatocytes | H+ + SAH + Tacrolimus → SAM + 13-O-desmethyl tacrolimus, 13-DMT or M-I | endoplasmic reticulum | - | - | 16501005, 12190331, 7536652, 1382896
demthylation of 13-O-desmethyl tacrolimus to 13,15-O-didesmethyl tacrolimus in hepatocytes | H+ + SAH + 13-O-desmethyl tacrolimus, 13-DMT or M-I → SAM + 13,15-O-didesmethyl tacrolimus | endoplasmic reticulum | - | - | 16501005, 12190331, 7536652, 1382896
1513TACRitr | 13,15-O-didesmethyl tacrolimus [endoplasmic reticulum] ⇌ 13,15-O-didesmethyl tacrolimus [cytosol] | several | - | - | -
efflux of 13,15-O-didesmethyl tacrolimus into intestinal lumen by ABC transporter | ATP [cytosol] + H2O [cytosol] + 13,15-O-didesmethyl tacrolimus [cytosol] → ADP [cytosol] + H+ [cytosol] + Pi [cytosol] + 13,15-O-didesmethyl tacrolimus [extracellular] | several | - | - | 12190331
exit of 13,15-O-didesmethyl tacrolimus into portal blood | 13,15-O-didesmethyl tacrolimus [cytosol] ⇌ 13,15-O-didesmethyl tacrolimus [extracellular] | several | - | - | 12676880, 8732283
13DMTitr | 13-O-desmethyl tacrolimus, 13-DMT or M-I [endoplasmic reticulum] ⇌ 13-O-desmethyl tacrolimus, 13-DMT or M-I [cytosol] | several | - | - | -
efflux of 13-O-desmethyl tacrolimus into intestinal lumen by ABC transporter | ATP [cytosol] + H2O [cytosol] + 13-O-desmethyl tacrolimus, 13-DMT or M-I [cytosol] → ADP [cytosol] + H+ [cytosol] + Pi [cytosol] + 13-O-desmethyl tacrolimus, 13-DMT or M-I [extracellular] | several | - | - | 12190331
exit of 13-O-desmethyl tacrolimus into portal blood | 13-O-desmethyl tacrolimus, 13-DMT or M-I [cytosol] ⇌ 13-O-desmethyl tacrolimus, 13-DMT or M-I [extracellular] | several | - | - | 12676880, 8732283
oxidation of 4-OH-midazolam to 1,4-Dihydroxy-midazolam in hepatocytes | H+ + NADPH + O2 + 4-OH-midazolam → H2O + NADP+ + 1,4-Dihydroxy-midazolam | endoplasmic reticulum | 1.14.13.-, 1.14.14.1 | ENSVVUG00000001939 or LOC112909983 or ENSVVUG00000013798 or LOC112935742 or LOC112935745 | 8689807, 3196361, 8185679, 18256203, 17635335
14HMDZitr | 1,4-Dihydroxy-midazolam [endoplasmic reticulum] ⇌ 1,4-Dihydroxy-midazolam [cytosol] | several | - | - | -
efflux of 1,4-Dihydroxy-midazolam into hepatic vein | 1,4-Dihydroxy-midazolam [cytosol] ⇌ 1,4-Dihydroxy-midazolam [extracellular] | several | - | - | 18256203, 7199324
oxidation of 1-OH-midazolam to 1,4-Dihydroxy-midazolam in hepatocytes | H+ + NADPH + O2 + 1'-OH-midazolam → H2O + NADP+ + 1,4-Dihydroxy-midazolam | endoplasmic reticulum | 1.14.13.-, 1.14.14.1 | ENSVVUG00000001939 or LOC112909983 or ENSVVUG00000013798 or LOC112935742 or LOC112935745 | 8689807, 3196361, 8185679, 18256203, 17635335
demthylation of 15-O-desmethyl tacrolimus to 13,15-O-didesmethyl tacrolimus in hepatocytes | H+ + SAH + 15-DMT or M-III, 15-O-desmethyl tacrolimus → SAM + 13,15-O-didesmethyl tacrolimus | endoplasmic reticulum | - | - | 12190331, 7536652, 17965516
demethylation of 15-O-desmethyl tacrolimus to 15, 31-O-Didesmethyl-tacrolimus in hepatocytes | H+ + SAH + 15-DMT or M-III, 15-O-desmethyl tacrolimus → SAM + 15,31-O-Didesmethyl-tacrolimus | endoplasmic reticulum | - | - | 12190331, 7536652, 17965516
1531TACRitr | 15,31-O-Didesmethyl-tacrolimus [endoplasmic reticulum] ⇌ 15,31-O-Didesmethyl-tacrolimus [cytosol] | several | - | - | -
efflux of 15, 31-O-Didesmethyl-tacrolimus into bile | ATP [cytosol] + H2O [cytosol] + 15,31-O-Didesmethyl-tacrolimus [cytosol] → ADP [cytosol] + H+ [cytosol] + Pi [cytosol] + 15,31-O-Didesmethyl-tacrolimus [extracellular] | several | - | - | 10348790, 17965516, 12190331, 7534100
exit of 15, 31-O-Didesmethyl-tacrolimus into hepatic vein | 15,31-O-Didesmethyl-tacrolimus [cytosol] → 15,31-O-Didesmethyl-tacrolimus [extracellular] | several | - | - | 10348790, 17965516, 12190331, 7534100
demethylation of 31-O-desmethyl tacrolimus to 15, 31-O-Didesmethyl-tacrolimus in hepatocytes | H+ + SAH + 31-DMT or M-II, 31-O-desmethyl tacrolimus → SAM + 15,31-O-Didesmethyl-tacrolimus | endoplasmic reticulum | - | - | 12190331, 7536652, 17965516
demethylation of tacrolimus to 15-O-desmethyl tacrolimus in hepatocytes | H+ + SAH + Tacrolimus → SAM + 15-DMT or M-III, 15-O-desmethyl tacrolimus | endoplasmic reticulum | - | - | 16501005, 12190331, 7536652, 1382896
15DMTitr | 15-DMT or M-III, 15-O-desmethyl tacrolimus [endoplasmic reticulum] ⇌ 15-DMT or M-III, 15-O-desmethyl tacrolimus [cytosol] | several | - | - | -
efflux of 15-O-desmethyl tacrolimus into intestinal lumen by ABC transporter | ATP [cytosol] + H2O [cytosol] + 15-DMT or M-III, 15-O-desmethyl tacrolimus [cytosol] → ADP [cytosol] + H+ [cytosol] + Pi [cytosol] + 15-DMT or M-III, 15-O-desmethyl tacrolimus [extracellular] | several | - | - | 12190331
exit of 15-O-desmethyl tacrolimus into portal blood | 15-DMT or M-III, 15-O-desmethyl tacrolimus [cytosol] ⇌ 15-DMT or M-III, 15-O-desmethyl tacrolimus [extracellular] | several | - | - | 12676880, 8732283
glucuronidation of 1-OH-midazolam in enterocytes | UDP-glucuronate + 1'-OH-midazolam → H+ + UDP + 1'-OH-midazolam-glucuronide | endoplasmic reticulum | - | ENSVVUG00000025415 | 17998299
oxidation of midazolam to 1-OH-midazolam in hepatocytes | H+ + NADPH + O2 + Midazolam → H2O + NADP+ + 1'-OH-midazolam | endoplasmic reticulum | 1.14.13.-, 1.14.14.1 | ENSVVUG00000001939 or LOC112909983 or ENSVVUG00000013798 or LOC112935742 or LOC112935745 | 8689807, 3196361, 8185679, 18256203, 17635335
1OHMDZitr | 1'-OH-midazolam [endoplasmic reticulum] ⇌ 1'-OH-midazolam [cytosol] | several | - | - | -
efflux of 1-OH-midazolam into portal blood | 1'-OH-midazolam [cytosol] ⇌ 1'-OH-midazolam [extracellular] | several | - | - | 17498391
demethylation of tacrolimus to 31-O-desmethyl tacrolimus in hepatocytes | H+ + SAH + Tacrolimus → SAM + 31-DMT or M-II, 31-O-desmethyl tacrolimus | endoplasmic reticulum | - | - | 16501005, 12190331, 7536652, 1382896
31DMTitr | 31-DMT or M-II, 31-O-desmethyl tacrolimus [endoplasmic reticulum] ⇌ 31-DMT or M-II, 31-O-desmethyl tacrolimus [cytosol] | several | - | - | -
efflux of 31-O-desmethyl tacrolimus into intestinal lumen by ABC transporter | ATP [cytosol] + H2O [cytosol] + 31-DMT or M-II, 31-O-desmethyl tacrolimus [cytosol] → ADP [cytosol] + H+ [cytosol] + Pi [cytosol] + 31-DMT or M-II, 31-O-desmethyl tacrolimus [extracellular] | several | - | - | 12190331
exit of 31-O-desmethyl tacrolimus into portal blood | 31-DMT or M-II, 31-O-desmethyl tacrolimus [cytosol] ⇌ 31-DMT or M-II, 31-O-desmethyl tacrolimus [extracellular] | several | - | - | 12676880, 8732283
conversion of 3-hydroxy-lovastatin lactone to acid form | H2O + 3''-hydroxy-lovastatin lactone form → H+ + 3''-hydroxy-lovastatin acid form | cytosol | 3.1.1.2 | PON3 | 1929403
release of 3-hydroxy-lovastatin acid form into bile | ATP [cytosol] + H2O [cytosol] + 3''-hydroxy-lovastatin acid form [cytosol] → ADP [cytosol] + H+ [cytosol] + Pi [cytosol] + 3''-hydroxy-lovastatin acid form [extracellular] | several | - | - | 1929403
oxidation of acetaminophen to 3-OH-acetaminophen in hepatocytes | H+ + NADPH + O2 + acetaminophen/paracetamol → H2O + NADP+ + 3-hydroxy-acetaminophen | endoplasmic reticulum | 1.14.13.- | LOC112928291 or LOC112928355 or CYP2E1 | 11095574
excretion of 4-beta-OH-gliclazide into bile | ATP [cytosol] + H2O [cytosol] + 4-beta-OH-gliclazide [cytosol] → ADP [cytosol] + H+ [cytosol] + Pi [cytosol] + 4-beta-OH-gliclazide [extracellular] | several | - | - | 1794262
excretion of 4-beta-OH-gliclazide into hepatic vein | 4-beta-OH-gliclazide [cytosol] ⇌ 4-beta-OH-gliclazide [extracellular] | several | - | - | 8825191
oxidation of gliclazide to 4-beta-OH-gliclazide in hepatocytes | H+ + NADPH + O2 + Gliclazide → H2O + NADP+ + 4-beta-OH-gliclazide | endoplasmic reticulum | - | - | 18204476, 1794262, 17517049, 8825191, 3984386
4BHGLZitr | 4-beta-OH-gliclazide [endoplasmic reticulum] ⇌ 4-beta-OH-gliclazide [cytosol] | several | - | - | -
efflux of 4-OH-midazolam-glucuronide into hepatic vein | 4-OH-midazolam-glucuronide [cytosol] ⇌ 4-OH-midazolam-glucuronide [extracellular] | several | - | - | 18256203, 7199324
glucuronidation of 4-OH-midazolam in enterocytes | UDP-glucuronate + 4-OH-midazolam → H+ + UDP + 4-OH-midazolam-glucuronide | endoplasmic reticulum | - | ENSVVUG00000025415 | 8689807, 3196361, 8185679, 18256203, 17998299
4HMDGLUCitr | 4-OH-midazolam-glucuronide [endoplasmic reticulum] ⇌ 4-OH-midazolam-glucuronide [cytosol] | several | - | - | -
oxidation of midazolam to 4-OH-midazolam in hepatocytes | H+ + NADPH + O2 + Midazolam → H2O + NADP+ + 4-OH-midazolam | endoplasmic reticulum | 1.14.13.-, 1.14.14.1 | ENSVVUG00000001939 or LOC112909983 or ENSVVUG00000013798 or LOC112935742 or LOC112935745 | 8689807, 3196361, 8185679, 18256203, 17635335
4OHMDZitr | 4-OH-midazolam [endoplasmic reticulum] ⇌ 4-OH-midazolam [cytosol] | several | - | - | -
efflux of 4-OH-midazolam into hepatic vein | 4-OH-midazolam [cytosol] ⇌ 4-OH-midazolam [extracellular] | several | - | - | 18256203, 7199324
excretion of 6-alpha-OH-gliclazide into bile | ATP [cytosol] + H2O [cytosol] + 6-alpha-OH-gliclazide [cytosol] → ADP [cytosol] + H+ [cytosol] + Pi [cytosol] + 6-alpha-OH-gliclazide [extracellular] | several | - | - | 1794262
excretion of 6-alpha-OH-gliclazide into hepatic vein | 6-alpha-OH-gliclazide [cytosol] ⇌ 6-alpha-OH-gliclazide [extracellular] | several | - | - | 8825191
oxidation of gliclazide to 6-alpha-OH-gliclazide in hepatocytes | H+ + NADPH + O2 + Gliclazide → H2O + NADP+ + 6-alpha-OH-gliclazide | endoplasmic reticulum | - | - | 18204476, 1794262, 17517049, 8825191, 3984386
6AHGLZitr | 6-alpha-OH-gliclazide [endoplasmic reticulum] ⇌ 6-alpha-OH-gliclazide [cytosol] | several | - | - | -
excretion of 6-beta-OH-gliclazide into bile | ATP [cytosol] + H2O [cytosol] + 6-beta-OH-gliclazide [cytosol] → ADP [cytosol] + H+ [cytosol] + Pi [cytosol] + 6-beta-OH-gliclazide [extracellular] | several | - | - | 1794262
excretion of 6-beta-OH-gliclazide into hepatic vein | 6-beta-OH-gliclazide [cytosol] ⇌ 6-beta-OH-gliclazide [extracellular] | several | - | - | 8825191
excretion of 6-beta-OH-gliclazide-glucuronide into bile | ATP [cytosol] + H2O [cytosol] + 6-beta-OH-gliclazide-glucuronide [cytosol] → ADP [cytosol] + H+ [cytosol] + Pi [cytosol] + 6-beta-OH-gliclazide-glucuronide [extracellular] | several | - | - | 1794262
excretion of 6-beta-OH-gliclazide-glucuronide into hepatic vein | 6-beta-OH-gliclazide-glucuronide [cytosol] ⇌ 6-beta-OH-gliclazide-glucuronide [extracellular] | several | - | - | 8825191
glucuronidation of 6-beta-OH-gliclazide-glucuronide in hepatocytes | UDP-glucuronate + 6-beta-OH-gliclazide → H+ + UDP + 6-beta-OH-gliclazide-glucuronide | endoplasmic reticulum | - | - | 3984386
6BHGLZGLCitr | 6-beta-OH-gliclazide-glucuronide [endoplasmic reticulum] ⇌ 6-beta-OH-gliclazide-glucuronide [cytosol] | several | - | - | -
oxidation of gliclazide to 6-beta-OH-gliclazide in hepatocytes | H+ + NADPH + O2 + Gliclazide → H2O + NADP+ + 6-beta-OH-gliclazide | endoplasmic reticulum | 1.14.13.-, 1.14.14.1 | CYP2D6 | 18204476, 1794262, 17517049, 8825191, 3984386
6BHGLZitr | 6-beta-OH-gliclazide [endoplasmic reticulum] ⇌ 6-beta-OH-gliclazide [cytosol] | several | - | - | -
excretion of 7-alpha-OH-gliclazide into bile | ATP [cytosol] + H2O [cytosol] + 7-alpha-OH-gliclazide [cytosol] → ADP [cytosol] + H+ [cytosol] + Pi [cytosol] + 7-alpha-OH-gliclazide [extracellular] | several | - | - | 1794262
excretion of 7-alpha-OH-gliclazide into hepatic vein | 7-alpha-OH-gliclazide [cytosol] ⇌ 7-alpha-OH-gliclazide [extracellular] | several | - | - | 8825191
oxidation of gliclazide to 7-alpha-OH-gliclazide in hepatocytes | H+ + NADPH + O2 + Gliclazide → H2O + NADP+ + 7-alpha-OH-gliclazide | endoplasmic reticulum | - | - | 18204476, 1794262, 17517049, 8825191, 3984386
7AHGLZitr | 7-alpha-OH-gliclazide [endoplasmic reticulum] ⇌ 7-alpha-OH-gliclazide [cytosol] | several | - | - | -
efflux of acetaminophen by P-gp from the enterocytes into lumen | ATP [cytosol] + H2O [cytosol] + acetaminophen/paracetamol [cytosol] → ADP [cytosol] + H+ [cytosol] + Pi [cytosol] + acetaminophen/paracetamol [extracellular] | several | 3.6.3.44 | ABCB1 | 16930294, 20955690
uptake of acetaminophen by enterocytes | acetaminophen/paracetamol [extracellular] ⇌ acetaminophen/paracetamol [cytosol] | several | - | - | 8165189, 34689
ACMPitr | acetaminophen/paracetamol [cytosol] ⇌ acetaminophen/paracetamol [endoplasmic reticulum] | several | - | - | -
glucuronidation of acetaminophen in hepatocytes | UDP-glucuronate + acetaminophen/paracetamol → H+ + UDP + Acetaminophen glucuronide | endoplasmic reticulum | 2.4.1.17 | LOC112925484 | 11714888, 11215692
ACMPGLUitr | Acetaminophen glucuronide [endoplasmic reticulum] ⇌ Acetaminophen glucuronide [cytosol] | several | - | - | -
efflux of acetaminophen-glucuronide-conjugate from enterocytes into portal blood | ATP [cytosol] + H2O [cytosol] + Acetaminophen glucuronide [cytosol] → ADP [cytosol] + H+ [cytosol] + Pi [cytosol] + Acetaminophen glucuronide [extracellular] | several | - | ABCC3 or ENSVVUG00000011100 | -
uptake of acetaminophen-glucuronide-conjugate by the hepatocytes | ATP [cytosol] + H2O [cytosol] + Acetaminophen glucuronide [extracellular] → ADP [cytosol] + H+ [cytosol] + Pi [cytosol] + Acetaminophen glucuronide [cytosol] | several | - | ABCC3 or ENSVVUG00000011100 | -
NAPQIhr | H+ + NADPH + O2 + acetaminophen/paracetamol → 2 H2O + NADP+ + NAPQI | endoplasmic reticulum | - | - | -
TMACMPhr | 5 H+ + 6 NADPH + O2 + SAM + NAPQI + PAPS → 5 H2O + 6 NADP+ + SAH + thiomethyl-conjugate-acetaminophen + PAP | endoplasmic reticulum | - | - | -
glucuronidation of thiomethyl-acetaminophen conjugate in hepatocytes | UDP-glucuronate + thiomethyl-conjugate-acetaminophen → H+ + UDP + glucuronide-thiomethyl-acetaminophen conjugate | endoplasmic reticulum | - | - | 1026559
formation of thiomethyl-sulphoxide-conjugate of acetaminophen in hepatocytes | H+ + NADPH + O2 + thiomethyl-conjugate-acetaminophen → H2O + NADP+ + thiomethyl-sulphoxide-conjugate-acetaminophen | endoplasmic reticulum | - | - | 11215692
glucuronidation of thiomethyl-sulphoxide-conjugate of acetaminophen in hepatocytes | UDP-glucuronate + thiomethyl-sulphoxide-conjugate-acetaminophen → H+ + UDP + thiomethyl-sulphoxide-acetaminophen-glucuronide | endoplasmic reticulum | - | - | 1026559
THSACMPitr | thiomethyl-sulphoxide-conjugate-acetaminophen [endoplasmic reticulum] ⇌ thiomethyl-sulphoxide-conjugate-acetaminophen [cytosol] | several | - | - | -
TMACMPitr | thiomethyl-conjugate-acetaminophen [endoplasmic reticulum] ⇌ thiomethyl-conjugate-acetaminophen [cytosol] | several | - | - | -
uptake of acetaminophen by the hepatocytes | ATP [cytosol] + H2O [cytosol] + acetaminophen/paracetamol [extracellular] → ADP [cytosol] + H+ [cytosol] + Pi [cytosol] + acetaminophen/paracetamol [cytosol] | several | - | ABCC3 or ENSVVUG00000011100 | -
uptake of acetaminophen-glutathione-conjugate into the enterocytes | acetaminophen-glutathione-conjugate [extracellular] ⇌ acetaminophen-glutathione-conjugate [cytosol] | several | - | - | 533560
efflux of acetaminophen-glutathione-conjugate from enterocytes into portal blood | ATP [cytosol] + H2O [cytosol] + acetaminophen-glutathione-conjugate [cytosol] → ADP [cytosol] + H+ [cytosol] + Pi [cytosol] + acetaminophen-glutathione-conjugate [extracellular] | several | - | ABCC3 or ENSVVUG00000011100 | -
uptake of acetaminophen-glutathione-conjugate by the hepatocytes | ATP [cytosol] + H2O [cytosol] + acetaminophen-glutathione-conjugate [extracellular] → ADP [cytosol] + H+ [cytosol] + Pi [cytosol] + acetaminophen-glutathione-conjugate [cytosol] | several | - | ABCC3 or ENSVVUG00000011100 | -
ACMPGLUTitr | acetaminophen-glutathione-conjugate [cytosol] ⇌ acetaminophen-glutathione-conjugate [endoplasmic reticulum] | several | - | - | -
ACMPGLUTTRsc | acetaminophen-glutathione-conjugate → glutamate + cysteine-conjugate-acetaminophen + glycine | endoplasmic reticulum | - | - | -
CYSACMPitr | cysteine-conjugate-acetaminophen [endoplasmic reticulum] ⇌ cysteine-conjugate-acetaminophen [cytosol] | several | - | - | -
acetylation of cysteine-conjugate-acetaminophen in hepatocytes | acetyl-CoA + cysteine-conjugate-acetaminophen → CoA + H+ + acetaminophen-mercapturate-conjugate/N-acetyl-cysteine-acetaminophen | cytosol | - | - | 11215692
efflux of acetaminophen-mercapturate-conjugate from enterocytes into portal blood | ATP [cytosol] + H2O [cytosol] + acetaminophen-mercapturate-conjugate/N-acetyl-cysteine-acetaminophen [cytosol] → ADP [cytosol] + H+ [cytosol] + Pi [cytosol] + acetaminophen-mercapturate-conjugate/N-acetyl-cysteine-acetaminophen [extracellular] | several | - | ABCC3 or ENSVVUG00000011100 | -
uptake of acetaminophen-mercapturate-conjugate by the hepatocytes | ATP [cytosol] + H2O [cytosol] + acetaminophen-mercapturate-conjugate/N-acetyl-cysteine-acetaminophen [extracellular] → ADP [cytosol] + H+ [cytosol] + Pi [cytosol] + acetaminophen-mercapturate-conjugate/N-acetyl-cysteine-acetaminophen [cytosol] | several | - | ABCC3 or ENSVVUG00000011100 | -
efflux of cysteine-conjugate-acetaminophen into hepatic vein | ATP [cytosol] + H2O [cytosol] + cysteine-conjugate-acetaminophen [cytosol] → ADP [cytosol] + H+ [cytosol] + Pi [cytosol] + cysteine-conjugate-acetaminophen [extracellular] | several | - | - | 1026559, 11215692
GLYitr | glycine [endoplasmic reticulum] ⇌ glycine [cytosol] | several | - | - | -
alternative pathway for formation of AM19 from AM1 in hepatocytes | H+ + NADPH + O2 + AM1 (cyclosporine) → H2O + NADP+ + AM19 (cyclosporine) | endoplasmic reticulum | 1.14.13.-, 1.14.14.1 | ENSVVUG00000001939 or LOC112909983 or ENSVVUG00000013798 or LOC112935742 or LOC112935745 | 8595701
AM19CSitr | AM19 (cyclosporine) [endoplasmic reticulum] ⇌ AM19 (cyclosporine) [cytosol] | several | - | - | -
efflux of AM19-cyclosporine into bile | ATP [cytosol] + H2O [cytosol] + AM19 (cyclosporine) [cytosol] → ADP [cytosol] + H+ [cytosol] + Pi [cytosol] + AM19 (cyclosporine) [extracellular] | several | - | - | 8361996, 8595701, 3276417, 1788988
efflux of AM19-cyclosporine into hepatic vein | AM19 (cyclosporine) [cytosol] ⇌ AM19 (cyclosporine) [extracellular] | several | - | - | 8361996, 8595701, 3276417, 1788988
oxidation of AM9 to AM19 (cyclosporine) in hepatocytes | H+ + NADPH + O2 + AM9 (cyclosporine) → H2O + NADP+ + AM19 (cyclosporine) | endoplasmic reticulum | - | - | 8361996, 2568911, 10503812
demethylation of AM1A to AM1A4N in hepatocytes | H+ + SAH + AM1A (cyclosporine) → SAM + AM1A4N (cyclosporine) | cytosol | - | - | 8361996, 2568911, 10503812
efflux of AM1A4N-cyclosporine into bile | ATP [cytosol] + H2O [cytosol] + AM1A4N (cyclosporine) [cytosol] → ADP [cytosol] + H+ [cytosol] + Pi [cytosol] + AM1A4N (cyclosporine) [extracellular] | several | - | - | 1788988, 8361996, 8595701, 3276417
oxidation of AM1c to AM1Ac in hepatocytes (alternative mechanism) | O2 + AM1c (cyclosporine) → H+ + H2O + AM1Ac (cyclosporine) | endoplasmic reticulum | - | - | 8595701, 8361996
formation of AM1A-cyclosporine in hepatocytes | NADPH + O2 + AM1AL (cyclosporine) → H2O + NADP+ + AM1A (cyclosporine) | endoplasmic reticulum | - | - | 8361996, 2568911, 10503812
AM1ACSitr | AM1A (cyclosporine) [endoplasmic reticulum] ⇌ AM1A (cyclosporine) [cytosol] | several | - | - | -
efflux of AM1A-cyclosporine into bile | ATP [cytosol] + H2O [cytosol] + AM1A (cyclosporine) [cytosol] → ADP [cytosol] + H+ [cytosol] + Pi [cytosol] + AM1A (cyclosporine) [extracellular] | several | - | - | 8361996, 8595701, 3276417, 1788988
efflux of AM1A (cyclosporine) into portal blood | AM1A (cyclosporine) [cytosol] ⇌ AM1A (cyclosporine) [extracellular] | several | - | - | 8849485, 1389941, 8361996, 8595701
formation of AM1AL-cyclosporine in hepatocytes | NADP+ + AM1 (cyclosporine) → H+ + NADPH + AM1AL (cyclosporine) | cytosol | - | - | 8361996, 2568911, 10503812
efflux of AM1AL-cyclosporine into bile | ATP [cytosol] + H2O [cytosol] + AM1AL (cyclosporine) [cytosol] → ADP [cytosol] + H+ [cytosol] + Pi [cytosol] + AM1AL (cyclosporine) [extracellular] | several | - | - | 1788988, 8361996, 8595701, 3276417
efflux of AM1AL (cyclosporine) into portal blood | AM1AL (cyclosporine) [cytosol] ⇌ AM1AL (cyclosporine) [extracellular] | several | - | - | 8849485, 1389941, 8361996, 8595701
AM1ALCSitr | AM1AL (cyclosporine) [cytosol] ⇌ AM1AL (cyclosporine) [endoplasmic reticulum] | several | - | - | -
demethylation of AM1c9 to AM1c4N9 in hepatocytes (alternative mechanism) | H+ + SAH + AM1c9 (cyclosporine) → SAM + AM1c4N9 (cyclosporine) | cytosol | - | - | 8595701, 8361996
efflux of AM1c4N9-cyclosporine into bile | ATP [cytosol] + H2O [cytosol] + AM1c4N9 (cyclosporine) [cytosol] → ADP [cytosol] + H+ [cytosol] + Pi [cytosol] + AM1c4N9 (cyclosporine) [extracellular] | several | - | - | 1788988, 8361996, 8595701, 3276417
oxidation of AM1c to AM1c9 in hepatocytes (alternative mechanism) | H+ + NADPH + O2 + AM1c (cyclosporine) → H2O + NADP+ + AM1c9 (cyclosporine) | endoplasmic reticulum | - | - | 8595701, 8361996
AM1C9CSitr | AM1c9 (cyclosporine) [endoplasmic reticulum] ⇌ AM1c9 (cyclosporine) [cytosol] | several | - | - | -
efflux of AM1c9-cyclosporine into bile | ATP [cytosol] + H2O [cytosol] + AM1c9 (cyclosporine) [cytosol] → ADP [cytosol] + H+ [cytosol] + Pi [cytosol] + AM1c9 (cyclosporine) [extracellular] | several | - | - | 8361996, 8595701, 3276417, 1788988
efflux of AM1c9-cyclosporine into hepatic vein | AM1c9 (cyclosporine) [cytosol] ⇌ AM1c9 (cyclosporine) [extracellular] | several | - | - | 8361996, 8595701, 3276417, 1788988
oxidation of cyclosporine to AM1c in hepatocytes | H+ + NADPH + O2 + cyclosporine → H2O + NADP+ + AM1c (cyclosporine) | endoplasmic reticulum | - | - | 8361996, 2568911, 10503812
glucuronidation of AM1c in hepatocytes | UDP-glucuronate + AM1c (cyclosporine) → H+ + UDP + AM1c-glucuronide (cyclosporine) | endoplasmic reticulum | - | - | 8361996
AM1CCSitr | AM1c (cyclosporine) [endoplasmic reticulum] ⇌ AM1c (cyclosporine) [cytosol] | several | - | - | -
efflux of AM1c-cyclosporine into bile | ATP [cytosol] + H2O [cytosol] + AM1c (cyclosporine) [cytosol] → ADP [cytosol] + H+ [cytosol] + Pi [cytosol] + AM1c (cyclosporine) [extracellular] | several | - | - | 8361996, 8595701, 3276417, 1788988
efflux of AM1c-cyclosporine into hepatic vein | AM1c (cyclosporine) [cytosol] ⇌ AM1c (cyclosporine) [extracellular] | several | - | - | 8361996, 8595701, 3276417, 1788988
oxidation of cyclosporine to AM1 in hepatocytes | H+ + NADPH + O2 + cyclosporine → H2O + NADP+ + AM1 (cyclosporine) | endoplasmic reticulum | 1.14.13.-, 1.14.14.1 | ENSVVUG00000001939 or LOC112909983 or ENSVVUG00000013798 or LOC112935742 or LOC112935745 | 8361996, 2568911, 10503812
AM1CSAitr | AM1 (cyclosporine) [endoplasmic reticulum] ⇌ AM1 (cyclosporine) [cytosol] | several | - | - | -
efflux of AM1 (cyclosporine) into portal blood | AM1 (cyclosporine) [cytosol] ⇌ AM1 (cyclosporine) [extracellular] | several | - | - | 8849485, 1389941, 8361996, 8595701
efflux of AM1-cyclosporine into bile | ATP [cytosol] + H2O [cytosol] + AM1 (cyclosporine) [cytosol] → ADP [cytosol] + H+ [cytosol] + Pi [cytosol] + AM1 (cyclosporine) [extracellular] | several | - | - | 8361996, 8595701, 3276417, 1788988
demethylation of AM9 to AM4N9 in hepatocytes | H+ + SAH + AM9 (cyclosporine) → SAM + AM4N9 (cyclosporine) | cytosol | - | - | 8361996, 2568911, 10503812
efflux of AM4N9-cyclosporine into hepatic vein | AM4N9 (cyclosporine) [cytosol] ⇌ AM4N9 (cyclosporine) [extracellular] | several | - | - | 8361996, 8595701, 3276417, 1788988
efflux of AM4N9-cyclosporine into bile | ATP [cytosol] + H2O [cytosol] + AM4N9 (cyclosporine) [cytosol] → ADP [cytosol] + H+ [cytosol] + Pi [cytosol] + AM4N9 (cyclosporine) [extracellular] | several | - | - | 8361996, 8595701, 3276417, 1788988
AM4N9CSitr | AM4N9 (cyclosporine) [endoplasmic reticulum] ⇌ AM4N9 (cyclosporine) [cytosol] | several | - | - | -
oxidation of AM4N to AM4N9 in hepatocytes | H+ + NADPH + O2 + AM4N (cyclosporine) → H2O + NADP+ + AM4N9 (cyclosporine) | endoplasmic reticulum | - | - | 8361996, 2568911, 10503812
demethylation of cyclosporine to AM4N in hepatocytes | H+ + SAH + cyclosporine → SAM + AM4N (cyclosporine) | cytosol | - | - | 8361996, 2568911, 10503812
efflux of AM4N-cyclosporine into bile | ATP [cytosol] + H2O [cytosol] + AM4N (cyclosporine) [cytosol] → ADP [cytosol] + H+ [cytosol] + Pi [cytosol] + AM4N (cyclosporine) [extracellular] | several | - | - | 8361996, 8595701, 3276417, 1788988
efflux of AM4N (cyclosporine) into portal blood | AM4N (cyclosporine) [cytosol] ⇌ AM4N (cyclosporine) [extracellular] | several | - | - | 8849485, 1389941, 8361996, 8595701
AM4NCSitr | AM4N (cyclosporine) [cytosol] ⇌ AM4N (cyclosporine) [endoplasmic reticulum] | several | - | - | -
oxidation of cyclosporine to AM9 in hepatocytes | H+ + NADPH + O2 + cyclosporine → H2O + NADP+ + AM9 (cyclosporine) | endoplasmic reticulum | 1.14.13.-, 1.14.14.1 | ENSVVUG00000001939 or LOC112909983 or ENSVVUG00000013798 or LOC112935742 or LOC112935745 | 8361996, 2568911, 10503812
AM9CSAitr | AM9 (cyclosporine) [endoplasmic reticulum] ⇌ AM9 (cyclosporine) [cytosol] | several | - | - | -
efflux of AM9-cyclosporine into bile | ATP [cytosol] + H2O [cytosol] + AM9 (cyclosporine) [cytosol] → ADP [cytosol] + H+ [cytosol] + Pi [cytosol] + AM9 (cyclosporine) [extracellular] | several | - | - | 8361996, 8595701, 3276417, 1788988
efflux of AM9 (cyclosporine) into portal blood | AM9 (cyclosporine) [cytosol] ⇌ AM9 (cyclosporine) [extracellular] | several | - | - | 8849485, 1389941, 8361996, 8595701
demethylation of cerivastatin-M23 to M24 in hepatocytes | 2 H+ + NADPH + O2 + SAH + cerivastatin-M23 → H2O2 + NADP+ + SAM + cerivastatin-M24 | endoplasmic reticulum | 1.14.14.1, 1.14.13.- | ENSVVUG00000001939 or LOC112909983 or ENSVVUG00000013798 or LOC112935742 or LOC112935745 | 10976657, 12433802, 9172950, 20739906, 9804052, 11129127
beta-glucuronidase of cerivastatin-M23-glucuronide to M23 form | H2O + cerivastatin-M23-glucuronide → glucuronate + cerivastatin-M23 | endoplasmic reticulum | 3.2.1.31 | GUSB | 9172950, 11950779, 15801541
glucuronidation of cerivastatin-M23 | UDP-glucuronate + cerivastatin-M23 → H+ + UDP + cerivastatin-M23-glucuronide | endoplasmic reticulum | 2.4.1.17 | ENSVVUG00000025415 | 9172950, 11950779, 15801541
spontaneous conversion of glucuronide to cerivastatin-M31 in hepatocytes | SAM + cerivastatin-M23-glucuronide → glucuronate + H+ + SAH + cerivastatin-M31 | endoplasmic reticulum | - | - | 9172950, 11950779, 15801541
uptake of cyclosporine by the enterocytes | cyclosporine [extracellular] ⇌ cyclosporine [cytosol] | several | - | - | 1540489
efflux of cyclosporine by P-gp from the enterocytes into lumen | ATP [cytosol] + H2O [cytosol] + cyclosporine [cytosol] → ADP [cytosol] + H+ [cytosol] + Pi [cytosol] + cyclosporine [extracellular] | several | 3.6.3.44 | ABCB1 | 20103563
CSAitr | cyclosporine [cytosol] ⇌ cyclosporine [endoplasmic reticulum] | several | - | - | -
excretion of dehydro-gliclazide into bile | ATP [cytosol] + H2O [cytosol] + dehydro-gliclazide [cytosol] → ADP [cytosol] + H+ [cytosol] + Pi [cytosol] + dehydro-gliclazide [extracellular] | several | - | - | 1794262
excretion of dehydro-gliclazide into hepatic vein | dehydro-gliclazide [cytosol] ⇌ dehydro-gliclazide [extracellular] | several | - | - | 8825191
dehydrogenation of gliclazide to dehydro-gliclazide in hepatocytes | NADP+ + Gliclazide → H+ + NADPH + dehydro-gliclazide | cytosol | - | - | 8825191
formation of epoxy derivative of tacrolimus in hepatocytes | 3 H+ + O2 + 3 SAH + Tacrolimus → 3 SAM + 31-O-Desmethyl,19-Hydroxy,37, 39-Epoxy-tacrolimus | endoplasmic reticulum | - | - | 12190331, 7536652, 17965516, 16501005
excretion of gliclazide into bile | ATP [cytosol] + H2O [cytosol] + Gliclazide [cytosol] → ADP [cytosol] + H+ [cytosol] + Pi [cytosol] + Gliclazide [extracellular] | several | - | - | 1794262
uptake of gliclazide into enterocytes | Gliclazide [extracellular] ⇌ Gliclazide [cytosol] | several | - | - | 18844675, 1794262
GLZitr | Gliclazide [cytosol] ⇌ Gliclazide [endoplasmic reticulum] | several | - | - | -
reconversion of open acid form to lactone form of lovastatin | ATP + lovastatin-hydroxyacid form → AMP + PPi + lovastatin lactone form | cytosol | - | - | 11560866, 7905377, 11950779
conversion of pro-durg lovastatin to active hydroxyacid form in hepatocytes | H2O + lovastatin lactone form → H+ + lovastatin-hydroxyacid form | cytosol | 3.1.1.2 | PON3 | 9929499, 15772423, 1929403
efflux of lovastatin acid by P-gp from the enterocytes into lumen | ATP [cytosol] + H2O [cytosol] + lovastatin-hydroxyacid form [cytosol] → ADP [cytosol] + H+ [cytosol] + Pi [cytosol] + lovastatin-hydroxyacid form [extracellular] | several | 3.6.3.44 | ABCB1 | 20103563
LVSTACIDitr | lovastatin-hydroxyacid form [cytosol] ⇌ lovastatin-hydroxyacid form [endoplasmic reticulum] | several | - | - | -
hydroxylation of lovastatin-hydroxyacid form to 6-beta-hydroxy-lovastatin-acid form | H+ + NADPH + O2 + lovastatin-hydroxyacid form → H2O + NADP+ + 6'-beta-hydroxy-lovastatin-acid form | endoplasmic reticulum | 1.14.13.-, 1.14.14.1 | ENSVVUG00000001939 or LOC112909983 or ENSVVUG00000013798 or LOC112935742 or LOC112935745 | 15998357
hydroxylation of lovastatin-hydroxyacid form to 6-beta-hydroxy-lovastatin-acid form | H+ + NADPH + O2 + lovastatin-hydroxyacid form → 2 H2O + NADP+ + 6'-exomethylene-lovastatin-acid form | endoplasmic reticulum | 1.14.13.-, 1.14.14.1 | ENSVVUG00000001939 or LOC112909983 or ENSVVUG00000013798 or LOC112935742 or LOC112935745 | 15998357
efflux of lovastatin lactone by P-gp from the enterocytes into lumen | ATP [cytosol] + H2O [cytosol] + lovastatin lactone form [cytosol] → ADP [cytosol] + H+ [cytosol] + Pi [cytosol] + lovastatin lactone form [extracellular] | several | 3.6.3.44 | ABCB1 | 20103563
uptake of lovastatin by enterocytes | lovastatin lactone form [extracellular] ⇌ lovastatin lactone form [cytosol] | several | - | - | 16714062
LVSTitr | lovastatin lactone form [cytosol] ⇌ lovastatin lactone form [endoplasmic reticulum] | several | - | - | -
oxidation of lovastatin to 3-hydroxy-lovastatin in hepatocytes | H+ + NADPH + O2 + lovastatin lactone form → H2O + NADP+ + 3''-hydroxy-lovastatin lactone form | endoplasmic reticulum | 1.14.13.-, 1.14.14.1 | ENSVVUG00000001939 or LOC112909983 or ENSVVUG00000013798 or LOC112935742 or LOC112935745 | 1929403, 15998357, 11029845
3HLVSTitr | 3''-hydroxy-lovastatin lactone form [endoplasmic reticulum] ⇌ 3''-hydroxy-lovastatin lactone form [cytosol] | several | - | - | -
oxidation of lovastatin to 6-beta-hydroxy-lovastatin in hepatocytes | H+ + NADPH + O2 + lovastatin lactone form → H2O + NADP+ + 6'-beta-hydroxy-lovastatin lactone form | endoplasmic reticulum | 1.14.13.-, 1.14.14.1 | ENSVVUG00000001939 or LOC112909983 or ENSVVUG00000013798 or LOC112935742 or LOC112935745 | 1929403, 15998357, 11029845
oxidation of lovastatin to 6-exomethylene-lovastatin in hepatocytes | H+ + NADPH + O2 + lovastatin lactone form → 2 H2O + NADP+ + 6'-exomethylene-lovastatin lactone form | endoplasmic reticulum | 1.14.13.-, 1.14.14.1 | ENSVVUG00000001939 or LOC112909983 or ENSVVUG00000013798 or LOC112935742 or LOC112935745 | 1929403, 15998357, 11029845
efflux of midazolam-glucuronide into hepatic vein | Midazolam-glucuronide [cytosol] ⇌ Midazolam-glucuronide [extracellular] | several | - | - | 18256203, 7199324
uptake of midazolam by enterocytes | Midazolam [extracellular] ⇌ Midazolam [cytosol] | several | - | - | 17498391
efflux of midazolam by P-gp from the enterocytes into lumen | ATP [cytosol] + H2O [cytosol] + Midazolam [cytosol] → ADP [cytosol] + H+ [cytosol] + Pi [cytosol] + Midazolam [extracellular] | several | 3.6.3.44 | ABCB1 | 12751631
MDZitr | Midazolam [cytosol] ⇌ Midazolam [endoplasmic reticulum] | several | - | - | -
MDZGLChr | UDP-glucuronate + Midazolam → UDP + Midazolam-glucuronide | endoplasmic reticulum | - | - | -
MDZGLCitr | Midazolam-glucuronide [endoplasmic reticulum] ⇌ Midazolam-glucuronide [cytosol] | several | - | - | -
uptake of tacrolimus by enterocytes | Tacrolimus [extracellular] ⇌ Tacrolimus [cytosol] | several | - | - | 12676880
efflux of tacrolimus into intestinal lumen by P-gp | ATP [cytosol] + H2O [cytosol] + Tacrolimus [cytosol] → ADP [cytosol] + H+ [cytosol] + Pi [cytosol] + Tacrolimus [extracellular] | several | - | ABCB1 | 12190331, 12676880
TACRitr | Tacrolimus [cytosol] ⇌ Tacrolimus [endoplasmic reticulum] | several | - | - | -

Subsystem: Drug metabolism